Pathway: Glucagon signaling pathway - Ursus arctos (brown bear)
KEGG pathway uah04922
Organism: Ursus arctos (brown bear) (Eukaryotes > Animals > Mammals > Carnivora)
Derived from the reference map by orthology, which does not show that the pathway is active here.
Class: Organismal Systems > Endocrine system

Glucagon is conventionally regarded as a counterregulatory hormone for insulin and plays a critical anti-hypoglycemic role by maintaining glucose homeostasis in both animals and humans. To increase blood glucose, glucagon promotes hepatic glucose output by increasing glycogenolysis and gluconeogenesis and by decreasing glycogenesis and glycolysis in a concerted fashion via multiple mechanisms. Glucagon also stimulates hepatic mitochondrial beta-oxidation to supply energy for glucose production. Glucagon performs its main effect via activation of adenylate cyclase. The adenylate-cyclase-derived cAMP activates protein kinase A (PKA), which then phosphorylates downstream targets, such as cAMP response element binding protein (CREB) and the bifunctional enzyme 6-phosphofructo-2-kinase/ fructose-2,6-bisphosphatase (one of the isoforms being PFK/FBPase 1, encoded by PFKFB1).

## Interactions and regulation (reference wiring, genes placed by orthology)
* AKT2/AKT3/AKT1 activates PDE3B.
* PDE3B inhibits 3',5'-Cyclic AMP.
* 3',5'-Cyclic AMP activates PRKACA/PRKACB.
* PRKACA/PRKACB activates CREB1 group (CREB1, ATF2, ATF4, CREB3L3, CREB3L4, CREB3, CREB3L2, CREB3L1, CREB5), ITPR1/ITPR2/ITPR3, PFKFB1 and the complex of PHKA2 group (PHKA2, PHKA1, PHKB, PHKG2, PHKG1) + CALML4 group (CALML4, CALM3, PVALEF, CALM2, CALM1, CALML6, 113241090 [CALM], 113241128 [CALM], 113256068 [CALM]) by phosphorylation.
* PRKACA/PRKACB inhibits SIK2, GYS1/GYS2 and PKM by phosphorylation.
* PRKACA/PRKACB indirectly activates PPP4R3B group (PPP4R3B, PPP4R3A, PPP4C, 113265736 [SMEK]) and PRKAA2 group (PRKAA2, PRKAA1, PRKAB2, PRKAB1, PRKAG2, PRKAG3, PRKAG1).
* CREB1 group changes state to CREB1 group.
* PPP4R3B group inhibits CRTC2 by dephosphorylation.
* CRTC2 changes state to CRTC2.
* SIK2 inhibits CRTC2 by phosphorylation.
* PRKAA2 group inhibits ACACA/ACACB by phosphorylation.
* The complex of PHKA2 group + CALML4 group activates PYGM/PYGB/PYGL by phosphorylation.
* The complex of CREB1 group + CRTC2 + EP300/CREBBP induces expression of PPARGC1A, SIK1, G6PC2/G6PC3/G6PC1, PCK2/PCK1 and CPT1A/CPT1C.
* PPARGC1A changes state to PPARGC1A.
* SIK1 inhibits CRTC2 by phosphorylation.
* GCG activates GCGR.
* GCGR activates GNAS/113258223 [GNAS] and GNAQ.
* GNAQ activates PLCB2 group (PLCB2, PLCB3, PLCB1, PLCB4).
* PLCB2 group activates D-myo-Inositol 1,4,5-trisphosphate.
* D-myo-Inositol 1,4,5-trisphosphate activates ITPR1/ITPR2/ITPR3.
* GNAS/113258223 [GNAS] activates ADCY2.
* ADCY2 activates 3',5'-Cyclic AMP.
* Calcium cation activates CAMK2D group (CAMK2D, CAMK2B, CAMK2G, CAMK2A) and PPP3CB group (PPP3CB, PPP3CA, PPP3CC, PPP3R1, PPP3R2).
* PPP3CB group activates CRTC2 by dephosphorylation.
* CAMK2D group indirectly activates FOXO1 by phosphorylation.
* FOXO1 changes state to FOXO1.
* PPARGC1A induces expression of G6PC2/G6PC3/G6PC1, PCK2/PCK1 and CPT1A/CPT1C.
* The complex of PPARGC1A + FOXO1 induces expression of G6PC2/G6PC3/G6PC1, PCK2/PCK1 and CPT1A/CPT1C.
* Malonyl-CoA inhibits CPT1A/CPT1C.
* PRMT1 activates FOXO1.
* beta-D-Fructose 2,6-bisphosphate activates PFKP/PFKL/PFKM.
* beta-D-Fructose 2,6-bisphosphate inhibits FBP1/FBP2.

## Genes
* 113251634: LOW QUALITY PROTEIN: L-lactate dehydrogenase B chain-like [K00016; EC 1.1.1.27]
* 113254570: L-lactate dehydrogenase B chain-like [K00016; EC 1.1.1.27]
* LDHB (113257807): L-lactate dehydrogenase B chain [K00016; EC 1.1.1.27]
* 113258247: LOW QUALITY PROTEIN: L-lactate dehydrogenase B chain-like [K00016; EC 1.1.1.27]
* 113259593: L-lactate dehydrogenase A-like 6A [K00016; EC 1.1.1.27]
* 113263400: LOW QUALITY PROTEIN: L-lactate dehydrogenase B chain-like [K00016; EC 1.1.1.27]
* LDHC (113265123): L-lactate dehydrogenase C chain isoform X1 [K00016; EC 1.1.1.27]
* LDHA (113265126): L-lactate dehydrogenase A chain [K00016; EC 1.1.1.27]
* 113267922: LOW QUALITY PROTEIN: L-lactate dehydrogenase B chain-like [K00016; EC 1.1.1.27]
* PDHA1 (113242248): pyruvate dehydrogenase E1 component subunit alpha, somatic form, mitochondrial [K00161; EC 1.2.4.1]
* PDHA2 (113263025): pyruvate dehydrogenase E1 component subunit alpha, testis-specific form, mitochondrial isoform X1 [K00161; EC 1.2.4.1]
* PDHB (113257022): pyruvate dehydrogenase E1 component subunit beta, mitochondrial [K00162; EC 1.2.4.1]
* PYGM (113244160): glycogen phosphorylase, muscle form [K00688; EC 2.4.1.1]
* PYGB (113248361): glycogen phosphorylase, brain form [K00688; EC 2.4.1.1]
* PYGL (113266218): glycogen phosphorylase, liver form [K00688; EC 2.4.1.1]
* GYS1 (113243320): glycogen [starch] synthase, muscle isoform X1 [K00693; EC 2.4.1.11]
* GYS2 (113257808): glycogen [starch] synthase, liver [K00693; EC 2.4.1.11]
* PFKP (113241114): ATP-dependent 6-phosphofructokinase, platelet type isoform X1 [K00850; EC 2.7.1.11]
* PFKL (113252099): ATP-dependent 6-phosphofructokinase, liver type [K00850; EC 2.7.1.11]
* PFKM (113257678): ATP-dependent 6-phosphofructokinase, muscle type [K00850; EC 2.7.1.11]
* PHKG2 (113267697): phosphorylase b kinase gamma catalytic chain, liver/testis isoform isoform X2 [K00871; EC 2.7.11.19]
* PHKG1 (113267739): phosphorylase b kinase gamma catalytic chain, skeletal muscle/heart isoform [K00871; EC 2.7.11.19]
* PKM (113240937): pyruvate kinase PKM isoform X2 [K00873; EC 2.7.1.40]
* G6PC2 (113249088): glucose-6-phosphatase 2 isoform X1 [K01084; EC 3.1.3.9]
* G6PC3 (113265366): glucose-6-phosphatase 3 isoform X1 [K01084; EC 3.1.3.9]
* G6PC1 (113265393): glucose-6-phosphatase catalytic subunit 1 [K01084; EC 3.1.3.9]
* PCK2 (113246063): phosphoenolpyruvate carboxykinase [GTP], mitochondrial [K01596; EC 4.1.1.32]
* PCK1 (113258758): phosphoenolpyruvate carboxykinase, cytosolic [GTP] [K01596; EC 4.1.1.32]
* PGAM1 (113251781): phosphoglycerate mutase 1 [K01834; EC 5.4.2.11]
* PGAM2 (113257974): phosphoglycerate mutase 2 [K01834; EC 5.4.2.11]
* ACACB (113267083): acetyl-CoA carboxylase 2 isoform X1 [K01946; EC 6.4.1.2, 6.3.4.14, 2.1.3.15]
* CALML4 (113240902): calmodulin-like protein 4 isoform X1 [K02183]
* 113241090: calmodulin-like [K02183]
* 113241128: calmodulin-like protein 3 [K02183]
* CALM3 (113243394): calmodulin-3 [K02183]
* PVALEF (113244529): parvalbumin-like EF-hand-containing protein isoform X1 [K02183]
* CALM2 (113245972): calmodulin-2 [K02183]
* 113256068: calmodulin-like [K02183]
* CALM1 (113267365): calmodulin-1 isoform X2 [K02183]
* CALML6 (113270682): calmodulin-like protein 6 [K02183]
* FBP1 (113269785): fructose-1,6-bisphosphatase 1 [K03841; EC 3.1.3.11]
* FBP2 (113269786): fructose-1,6-bisphosphatase isozyme 2 [K03841; EC 3.1.3.11]
* PRKACA (113247197): cAMP-dependent protein kinase catalytic subunit alpha [K04345; EC 2.7.11.11]
* PRKACB (113254486): cAMP-dependent protein kinase catalytic subunit beta isoform X1 [K04345; EC 2.7.11.11]
* PPP3CB (113259177): serine/threonine-protein phosphatase 2B catalytic subunit beta isoform isoform X3 [K04348; EC 3.1.3.16]
* PPP3CA (113263105): protein phosphatase 3 catalytic subunit alpha isoform X1 [K04348; EC 3.1.3.16]
* PPP3CC (113270001): serine/threonine-protein phosphatase 2B catalytic subunit gamma isoform isoform X2 [K04348; EC 3.1.3.16]
* ATF4 (113241758): cyclic AMP-dependent transcription factor ATF-4 [K04374]
* ATF2 (113250749): cyclic AMP-dependent transcription factor ATF-2 isoform X1 [K04450]
* AKT2 (113243572): RAC-beta serine/threonine-protein kinase isoform X2 [K04456; EC 2.7.11.1]
* AKT3 (113262966): RAC-gamma serine/threonine-protein kinase isoform X1 [K04456; EC 2.7.11.1]
* AKT1 (113267192): RAC-alpha serine/threonine-protein kinase isoform X1 [K04456; EC 2.7.11.1]
* EP300 (113241737): histone acetyltransferase p300 [K04498; EC 2.3.1.48]
* CREBBP (113270858): CREB-binding protein isoform X3 [K04498; EC 2.3.1.48]
* CAMK2D (113255589): calcium/calmodulin-dependent protein kinase type II subunit delta isoform X3 [K04515; EC 2.7.11.17]
* CAMK2B (113257849): LOW QUALITY PROTEIN: calcium/calmodulin-dependent protein kinase type II subunit beta [K04515; EC 2.7.11.17]
* CAMK2G (113259192): calcium/calmodulin-dependent protein kinase type II subunit gamma isoform X7 [K04515; EC 2.7.11.17]
* CAMK2A (113263946): calcium/calmodulin-dependent protein kinase type II subunit alpha isoform X3 [K04515; EC 2.7.11.17]
* GCGR (113244503): glucagon receptor [K04583]
* 113258223: neuroendocrine secretory protein 55 [K04632]
* GNAS (113258768): LOW QUALITY PROTEIN: guanine nucleotide-binding protein G(s) subunit alpha isoforms XLas [K04632]
* GNAQ (113269831): guanine nucleotide-binding protein G(q) subunit alpha [K04634]
* ITPR1 (113257114): inositol 1,4,5-trisphosphate receptor type 1 [K04958]
* ITPR2 (113257782): inositol 1,4,5-trisphosphate receptor type 2 isoform X1 [K04959]
* ITPR3 (113243814): inositol 1,4,5-trisphosphate receptor type 3 isoform X1 [K04960]
* GCG (113249126): pro-glucagon isoform X2 [K05259]
* PLCB2 (113242038): 1-phosphatidylinositol 4,5-bisphosphate phosphodiesterase beta-2 isoform X1 [K05858; EC 3.1.4.11]
* PLCB3 (113244175): 1-phosphatidylinositol 4,5-bisphosphate phosphodiesterase beta-3 [K05858; EC 3.1.4.11]
* PLCB1 (113258243): 1-phosphatidylinositol 4,5-bisphosphate phosphodiesterase beta-1 isoform X1 [K05858; EC 3.1.4.11]
* PLCB4 (113258346): 1-phosphatidylinositol 4,5-bisphosphate phosphodiesterase beta-4 [K05858; EC 3.1.4.11]
* CREB1 (113250525): cyclic AMP-responsive element-binding protein 1 isoform X1 [K05870]
* PPP3R1 (113244743): calcineurin subunit B type 1 isoform X2 [K06268]
* PPP3R2 (113260378): calcineurin subunit B type 2 [K06268]
* PHKA2 (113242251): phosphorylase b kinase regulatory subunit alpha, liver isoform isoform X1 [K07190]
* PHKA1 (113245604): phosphorylase b kinase regulatory subunit alpha, skeletal muscle isoform isoform X1 [K07190]
* PHKB (113252209): phosphorylase b kinase regulatory subunit beta isoform X2 [K07190]
* PRKAA2 (113254619): 5'-AMP-activated protein kinase catalytic subunit alpha-2 [K07198; EC 2.7.11.31]
* PRKAA1 (113260929): 5'-AMP-activated protein kinase catalytic subunit alpha-1 isoform X1 [K07198; EC 2.7.11.31]
* PRKAB2 (113247754): 5'-AMP-activated protein kinase subunit beta-2 isoform X2 [K07199]
* PRKAB1 (113267029): 5'-AMP-activated protein kinase subunit beta-1 [K07199]
* PRKAG2 (113241494): 5'-AMP-activated protein kinase subunit gamma-2 isoform X7 [K07200]
* PRKAG3 (113250445): 5'-AMP-activated protein kinase subunit gamma-3 isoform X1 [K07200]
* PRKAG1 (113257659): 5'-AMP-activated protein kinase subunit gamma-1 isoform X2 [K07200]
* FOXO1 (113251282): forkhead box protein O1 [K07201]
* PPARGC1A (113266747): peroxisome proliferator-activated receptor gamma coactivator 1-alpha isoform X4 [K07202]
* SLC2A1 (113254800): solute carrier family 2, facilitated glucose transporter member 1 [K07299]
* SLC2A2 (113255119): solute carrier family 2, facilitated glucose transporter member 2 [K07593]
* ADCY2 (113260807): adenylate cyclase type 2 [K08042; EC 4.6.1.1]
* CPT1A (113243994): carnitine O-palmitoyltransferase 1, liver isoform isoform X3 [K08765; EC 2.3.1.21]
* CREB5 (113262153): cyclic AMP-responsive element-binding protein 5 isoform X2 [K09047]
* CREB3L3 (113242823): cyclic AMP-responsive element-binding protein 3-like protein 3 isoform X2 [K09048]
* CREB3L4 (113245324): cyclic AMP-responsive element-binding protein 3-like protein 4 isoform X1 [K09048]
* CREB3 (113260470): cyclic AMP-responsive element-binding protein 3 [K09048]
* CREB3L2 (113264732): cyclic AMP-responsive element-binding protein 3-like protein 2 isoform X1 [K09048]
* CREB3L1 (113264990): cyclic AMP-responsive element-binding protein 3-like protein 1 [K09048]
* ACACA (113268927): acetyl-CoA carboxylase 1 isoform X4 [K11262; EC 6.4.1.2, 6.3.4.14, 2.1.3.15]
* SIRT1 (113259105): NAD-dependent protein deacetylase sirtuin-1 isoform X1 [K11411; EC 2.3.1.286]
* PRMT1 (113243287): protein arginine N-methyltransferase 1 isoform X1 [K11434; EC 2.1.1.319]
* GCK (113257909): LOW QUALITY PROTEIN: hexokinase-4 [K12407; EC 2.7.1.2]
* PDE3B (113246251): cGMP-inhibited 3',5'-cyclic phosphodiesterase 3B isoform X1 [K13296; EC 3.1.4.17]
* PPP4C (113267651): serine/threonine-protein phosphatase 4 catalytic subunit isoform X1 [K15423; EC 3.1.3.16]
* SIK2 (113260071): serine/threonine-protein kinase SIK2 [K16311; EC 2.7.11.1]
* CRTC2 (113245327): CREB-regulated transcription coactivator 2 isoform X1 [K16333]
* PPP4R3B (113245434): protein phosphatase 4 regulatory subunit 3 [K17491]
* 113265736: protein phosphatase 4 regulatory subunit 3 [K17491]
* PPP4R3A (113267356): protein phosphatase 4 regulatory subunit 3 [K17491]
* SIK1 (113253815): serine/threonine-protein kinase SIK1 isoform X1 [K19008; EC 2.7.11.1]
* PFKFB1 (113248669): 6-phosphofructo-2-kinase/fructose-2, 6-bisphosphatase 1 isoform X5 [K19028; EC 2.7.1.105, 3.1.3.46]
* CPT1C (113243286): carnitine O-palmitoyltransferase 1, brain isoform [K19524; EC 2.3.1.21]
